Organism: Kibdelosporangium phytohabitans. Proteins placed by automatic annotation (unreviewed entries).

Sub-pathway: pyridoxal 5'-phosphate from pyridoxine 5'-phosphate
Step 1 of 1: pyridoxal 5'-phosphate synthase (EC 1.4.3.5). Genes: pdxH (AOZ06_03325, A0A0N9HV59)
  pyridoxine 5'-phosphate + O2 = pyridoxal 5'-phosphate + H2O2 [RHEA:15149]
  pyridoxamine 5'-phosphate + O2 + H2O = pyridoxal 5'-phosphate + H2O2 + NH4(+) [RHEA:15817]

Pathway: pyridoxal 5'-phosphate salvage (cofactor metabolism) in Kibdelosporangium phytohabitans.
